# Protein modification > methylation > glutamate O-carboxy-methyltransferase

Organism: Miscanthus sinensis
Source: MapMan bin assignment (PLAZA 5.0)

Genes assigned to this bin (2):
- Misin13G025600
- Misin07G169800

Identifier: 18.10.1
Parent bin: Protein modification > methylation
